Organism: Aliiroseovarius pelagivivens. Proteins placed by automatic annotation (unreviewed entries).

Sub-pathway: D-alanine from L-alanine
Step 1 of 1: alanine racemase (EC 5.1.1.1). Genes: alr (ALP8811_01628, A0A2R8AL47)
  L-alanine = D-alanine [RHEA:20249]

Pathway: D-alanine biosynthesis (amino-acid biosynthesis) in Aliiroseovarius pelagivivens.
